Organism: Caldicellulosiruptor obsidiansis OB47. Proteins placed by automatic annotation (unreviewed entries).

Sub-pathway: XMP from IMP
Step 1 of 1: IMP dehydrogenase (EC 1.1.1.205). Genes: guaB (COB47_0943, D9TJR6)
  IMP + NAD(+) + H2O = XMP + NADH + H(+) [RHEA:11708]

Pathway: XMP biosynthesis via de novo pathway (purine metabolism) in Caldicellulosiruptor obsidiansis OB47.
